# Protein homeostasis > autophagy > phagophore expansion > ATG12-ATG5-ATG16 conjugation system > ATG12-conjugation E2 protein (ATG10)

Organism: Spirodela polyrhiza
Source: MapMan bin assignment (MapMan store resource 545)

Genes assigned to this bin (1):
- spipo20g0035300

Identifier: 19.3.3.3.4
Parent bin: Protein homeostasis > autophagy > phagophore expansion > ATG12-ATG5-ATG16 conjugation system
